Glycine biosynthesis in Thermomonas carbonis

Class: Amino-acid biosynthesis. Proteins placed by automatic annotation (unreviewed entries).

Sub-pathway: glycine from L-serine
Step 1 of 1: glycine hydroxymethyltransferase (EC 2.1.2.1). Genes: glyA (H9L16_07880, A0A7G9SUB8)
  (6R)-5,10-methylene-5,6,7,8-tetrahydrofolate + glycine + H2O = (6S)-5,6,7,8-tetrahydrofolate + L-serine [RHEA:15481]
